Efferocytosis - Papilio xuthus (Asian swallowtail)
KEGG pathway pxu04148
Organism: Papilio xuthus (Asian swallowtail) (Eukaryotes > Animals > Insects > Lepidoptera)
Derived from the reference map by orthology, which does not show that the pathway is active here.
Class: Cellular Processes > Transport and catabolism

[Interactions and regulation (reference wiring, genes placed by orthology)]
ICE activates 106116165 [XKR4_6_7].
ICE inhibits ATP8A/106127722 [ATP11].
106116165 [XKR4_6_7] changes state to Phosphatidylserine.
ATP8A/106127722 [ATP11] binds CDC50.
ATP8A/106127722 [ATP11] changes state to Phosphatidylserine.
106124859 [ANO4] group (106124859 [ANO4], 106117110 [ANO5], 106117111 [ANO5], 106117114 [ANO5]) changes state to Phosphatidylserine.
Crt binds 106116124 [LRP1].
106116124 [LRP1] binds ced-6.
ced-6 activates RhoL/Mtl/106119087 [RAC1].
drpr binds ced-6.
hop phosphorylates rl.
Dsor1 phosphorylates rl.
rl indirectly induces expression of SERCA.
SERCA indirectly inhibits CaMKII.
CaMKII phosphorylates P38mapk.
P38mapk phosphorylates MAPk-Ak2.
Crk activates mbc by binding.
mbc activates RhoL/Mtl/106119087 [RAC1].
Ced-12 binds mbc.
Rab5 binds Vps8 group (Vps8, Vps11, Vps16A, dor, car).
106125503 [DUSP2S] inhibits rl.
Vps11 group (Vps11, Vps16A, dor, car, Vps39, lt) binds Rab7.

[Genes]
ICE (106127530): caspase-3-like [K02187; EC 3.4.22.56]
Caspase1 (106128394): caspase-1-like [K04397; EC 3.4.22.60]
106121444: sphingosine kinase 1-like [K04718; EC 2.7.1.91]
iPLA2-VIA (106121474): uncharacterized protein LOC106121474 isoform X1 [K16343; EC 3.1.1.4]
Tace (106122629): ADAM 17-like protease [K06059; EC 3.4.24.86]
106115840: uncharacterized protein LOC106115840 [K06704; EC 3.4.24.81]
kuz (106115996): disintegrin and metalloproteinase domain-containing protein 10 [K06704; EC 3.4.24.81]
106120093: hypoxia-inducible factor 1-alpha-like isoform X1 [K08268]
tgo (106124747): aryl hydrocarbon receptor nuclear translocator homolog isoform X1 [K09097]
hop (106114352): tyrosine-protein kinase hopscotch [K04447; EC 2.7.10.2]
rl (106127184): mitogen-activated protein kinase 1-like [K04371; EC 2.7.11.24]
Dsor1 (106119435): dual specificity mitogen-activated protein kinase kinase dSOR1 [K04368; EC 2.7.12.2]
CrebB (106128443): cyclic AMP response element-binding protein B isoform X1 [K05870]
SERCA (106127081): calcium-transporting ATPase sarcoplasmic/endoplasmic reticulum type isoform X1 [K05853; EC 7.2.2.10]
CaMKII (106125387): calcium/calmodulin-dependent protein kinase type II alpha chain [K04515; EC 2.7.11.17]
P38mapk (106124912): mitogen-activated protein kinase 14B-like isoform X1 [K04441; EC 2.7.11.24]
MAPk-Ak2 (106124929): MAP kinase-activated protein kinase 2 [K04443; EC 2.7.11.1]
106125503: dual specificity protein phosphatase Mpk3 isoform X1 [K04459; EC 3.1.3.16, 3.1.3.48]
106124859: uncharacterized protein LOC106124859 isoform X1 [K19499]
106117110: anoctamin-9-like [K19480]
106117111: anoctamin-9-like isoform X1 [K19480]
106117114: anoctamin-9-like isoform X1 [K19480]
106116165: XK-related protein 6 [K26811]
ATP8A (106123394): probable phospholipid-transporting ATPase IA isoform X1 [K14802; EC 7.6.2.1]
106127722: probable phospholipid-transporting ATPase IF [K26934; EC 7.6.2.1]
CDC50 (106117624): cell cycle control protein 50A isoform X1 [K26935]
Fak (106128064): focal adhesion kinase 1 isoform X1 [K05725; EC 2.7.10.2]
Crk (106123183): adapter molecule Crk [K04438]
Ced-12 (106127717): engulfment and cell motility protein 1 [K12366]
mbc (106116106): dedicator of cytokinesis protein 1 [K13708]
RhoL (106117489): ras-like GTP-binding protein RhoL [K04392]
106119087: ras-related C3 botulinum toxin substrate 2 [K04392]
Mtl (106122382): ras-related C3 botulinum toxin substrate 1 [K04392]
Crt (106125395): calreticulin [K08057]
106116124: LOW QUALITY PROTEIN: prolow-density lipoprotein receptor-related protein 1-like [K04550]
drpr (106120866): multiple epidermal growth factor-like domains protein 10 isoform X1 [K24068]
ced-6 (106124595): PTB domain-containing adapter protein ced-6 isoform X1 [K23285]
Rab5 (106127598): ras-related protein Rab-5B [K07888]
Vps8 (106121206): vacuolar protein sorting-associated protein 8 homolog [K20178]
Vps11 (106126815): vacuolar protein sorting-associated protein 11 homolog [K20179]
Vps16A (106113518): vacuolar protein sorting-associated protein 16 homolog [K20180]
dor (106121379): vacuolar protein sorting-associated protein 18 homolog [K20181]
car (106118017): vacuolar protein sorting-associated protein 33A [K20182]
Rab14 (106127593): ras-related protein Rab-14 [K07881]
Vps39 (106121674): vam6/Vps39-like protein [K20183]
lt (106119075): vacuolar protein sorting-associated protein 41 homolog [K20184]
Rab7 (106116974): ras-related protein Rab-7a [K07897; EC 3.6.5.2]
arg (106117499): arginase, hepatic isoform X1 [K01476; EC 3.5.3.1]
106123288: ornithine decarboxylase 2-like [K01581; EC 4.1.1.17]
106127875: ornithine decarboxylase 1-like [K01581; EC 4.1.1.17]
whd (106126358): carnitine O-palmitoyltransferase 1, liver isoform [K08765; EC 2.3.1.21]
106113688: ubiquinol-cytochrome c reductase iron-sulfur subunit-like [K00411; EC 7.1.1.8]
RFeSP (106118251): cytochrome b-c1 complex subunit Rieske, mitochondrial [K00411; EC 7.1.1.8]
exd (106117367): homeobox protein extradenticle isoform X1 [K09355]
106114113: lipase 3-like [K01052; EC 3.1.1.13]
106114523: lipase 3-like [K01052; EC 3.1.1.13]
106115410: lipase 1-like [K01052; EC 3.1.1.13]
106115439: lipase 3-like [K01052; EC 3.1.1.13]
106115472: lipase 1-like [K01052; EC 3.1.1.13]
106115918: lipase 3-like [K01052; EC 3.1.1.13]
106116316: lipase member J-like [K01052; EC 3.1.1.13]
106116318: lipase 3-like [K01052; EC 3.1.1.13]
106116321: lipase 3-like [K01052; EC 3.1.1.13]
106116322: lipase 1-like [K01052; EC 3.1.1.13]
106117060: lipase 1-like [K01052; EC 3.1.1.13]
106120844: gastric triacylglycerol lipase-like [K01052; EC 3.1.1.13]
106121161: lipase 3-like [K01052; EC 3.1.1.13]
106121162: lipase 3-like [K01052; EC 3.1.1.13]
106124154: gastric triacylglycerol lipase-like [K01052; EC 3.1.1.13]
106126118: uncharacterized protein LOC106126118 [K01052; EC 3.1.1.13]
106126206: lipase 3-like [K01052; EC 3.1.1.13]
106125901: group XV phospholipase A2-like [K06129; EC 3.1.1.5]
106122545: glucose transporter type 1-like isoform X1 [K07299]
106126057: solute carrier family 2, facilitated glucose transporter member 1-like [K07299]
106126145: glucose transporter type 1 [K07299]
106113753: tyrosine-protein phosphatase non-receptor type 11-like isoform X1 [K07293; EC 3.1.3.48]
csw (106123389): tyrosine-protein phosphatase non-receptor type 11-like [K07293; EC 3.1.3.48]
